A KEGG organism pathway
Organism: Vibrio ruber (Prokaryotes > Bacteria > other Gammaproteobacteria > Vibrio)
The steps and any description are KEGG's general ones. This genome's genes are matched to them by orthology.

Reactions
- 2-Hydroxy-2,4-pentadienoate => 4-Hydroxy-2-oxopentanoate. 2-Hydroxy-2,4-pentadienoate + H2O <=> 4-Hydroxy-2-oxopentanoate (R02601, EC 4.2.1.80). Catalysed by 2-keto-4-pentenoate hydratase: RND59_09585.
- 2-Hydroxymuconate <=> gamma-Oxalocrotonate (R03966, EC 5.3.2.6). Catalysed by 4-oxalocrotonate tautomerase: RND59_00300.

Name of this pathway: Dioxin degradation - Vibrio ruber
KEGG pathway vru00621
Class: Metabolism > Xenobiotics biodegradation and metabolism

Dioxins and dioxin-like compounds, including PCDDs, PCDFs and PCBs, are persistent organic pollutants (POPs) that are resistant to environmental degradation. However, POPs can be degraded by certain microorganisms with acquisition of a novel set of enzymes, such as biphenyl degradation by Paraburkholderia xenovorans LB400 involving four novel enzymes encoded in operon-like structures. DDT, another POP, and carbazol are also known to be degraded in similar pathways.
